A KEGG organism pathway
Organism: Echinops telfairi (small Madagascar hedgehog) (Eukaryotes > Animals > Mammals > other Eutheria)
Derived from the reference map by orthology, which does not show that the pathway is active here.

Reactions
- 1D-myo-Inositol 3-phosphate => myo-Inositol. 1D-myo-Inositol 3-phosphate + H2O <=> myo-Inositol + Orthophosphate (R01187, EC 3.1.3.25). Catalysed by myo-inositol-1(or 4)-monophosphatase: IMPA2 (101656787), IMPA1 (101664280).
- myo-Inositol + CDP-diacylglycerol => 1-Phosphatidyl-D-myo-inositol. CDP-diacylglycerol + myo-Inositol <=> CMP + 1-Phosphatidyl-D-myo-inositol (R01802, EC 2.7.8.11). Catalysed by CDP-diacylglycerol--inositol 3-phosphatidyltransferase: CDIPT (101646476).
- 1-Phosphatidyl-D-myo-inositol => 1,2-Diacyl-sn-glycerol + Inositol 1-phosphate. 1-Phosphatidyl-D-myo-inositol + H2O <=> Inositol 1-phosphate + 1,2-Diacyl-sn-glycerol (R03332, EC 3.1.4.11). Catalysed by phosphatidylinositol phospholipase C, gamma-1: PLCG1 (101651012); phosphatidylinositol phospholipase C, delta: PLCD1 (101643603), PLCD3 (101648979), PLCD4 (101660344); phosphatidylinositol phospholipase C, beta: PLCB1 (101647679), 101650582, PLCB3 (101651304), PLCB4 (101656854); phosphatidylinositol phospholipase C, gamma-2: PLCG2 (101644253); phosphatidylinositol phospholipase C, epsilon: PLCE1 (101659910); phosphatidylinositol phospholipase C, zeta: PLCZ1 (101645146).
- Inositol 1-phosphate => myo-Inositol. Inositol 1-phosphate + H2O <=> myo-Inositol + Orthophosphate (R01185, EC 3.1.3.25). Catalysed by myo-inositol-1(or 4)-monophosphatase: IMPA2, IMPA1.
- 1,2-Diacyl-sn-glycerol => Phosphatidate. ATP + 1,2-Diacyl-sn-glycerol <=> ADP + Phosphatidate (R02240, EC 2.7.1.107). Catalysed by diacylglycerol kinase (ATP): DGKZ (101640288), DGKG (101643023), DGKQ (101649242), DGKI (101653249), DGKD (101656156), DGKH (101657626), DGKB (101658249), DGKK (101658286), DGKA (101664107), DGKE (101664338).
- Phosphatidate => CDP-diacylglycerol. CTP + Phosphatidate <=> Diphosphate + CDP-diacylglycerol (R01799, EC 2.7.7.41). Catalysed by phosphatidate cytidylyltransferase: CDS2 (101651217), CDS1 (101653233).
- 1-Phosphatidyl-D-myo-inositol => 1-Phosphatidyl-1D-myo-inositol 4-phosphate. ATP + 1-Phosphatidyl-D-myo-inositol <=> ADP + 1-Phosphatidyl-1D-myo-inositol 4-phosphate (R03361, EC 2.7.1.67). Catalysed by phosphatidylinositol 4-kinase A: PI4KA (101644423); phosphatidylinositol 4-kinase type 2: PI4K2A (101653643), PI4K2B (101659310); phosphatidylinositol 4-kinase B: PI4KB (101648939).
- 1-Phosphatidyl-1D-myo-inositol 4-phosphate => 1-Phosphatidyl-D-myo-inositol 4,5-bisphosphate. ATP + 1-Phosphatidyl-1D-myo-inositol 4-phosphate <=> ADP + 1-Phosphatidyl-D-myo-inositol 4,5-bisphosphate (R03469, EC 2.7.1.68). Catalysed by 1-phosphatidylinositol-4-phosphate 5-kinase: PIP5K1C (101658099), PIP5K1B (101661139), PIP5K1A (101663584).
- 1-Phosphatidyl-D-myo-inositol 4,5-bisphosphate => D-myo-Inositol 1,4,5-trisphosphate + 1,2-Diacyl-sn-glycerol. 1-Phosphatidyl-D-myo-inositol 4,5-bisphosphate + H2O <=> D-myo-Inositol 1,4,5-trisphosphate + 1,2-Diacyl-sn-glycerol (R03435, EC 3.1.4.11). Catalysed by phosphatidylinositol phospholipase C, gamma-1: PLCG1; phosphatidylinositol phospholipase C, delta: PLCD1, PLCD3, PLCD4; phosphatidylinositol phospholipase C, beta: PLCB1, 101650582, PLCB3, PLCB4; phosphatidylinositol phospholipase C, gamma-2: PLCG2; phosphatidylinositol phospholipase C, epsilon: PLCE1; phosphatidylinositol phospholipase C, zeta: PLCZ1.
- D-myo-Inositol 1,4,5-trisphosphate => 1D-myo-Inositol 1,4-bisphosphate. D-myo-Inositol 1,4,5-trisphosphate + H2O <=> 1D-myo-Inositol 1,4-bisphosphate + Orthophosphate (R03394, EC 3.1.3.56). Catalysed by inositol polyphosphate 5-phosphatase INPP5A: INPP5A (101659815).
- 1D-myo-Inositol 1,4-bisphosphate => myo-Inositol 4-phosphate. 1D-myo-Inositol 1,3,4-trisphosphate + H2O <=> D-myo-Inositol 3,4-bisphosphate + Orthophosphate (R03427, EC 3.1.3.57). Catalysed by inositol polyphosphate 1-phosphatase: INPP1 (101649478).
- myo-Inositol 4-phosphate => myo-Inositol. myo-Inositol 4-phosphate + H2O <=> myo-Inositol + Orthophosphate (R01186, EC 3.1.3.25). Catalysed by myo-inositol-1(or 4)-monophosphatase: IMPA2, IMPA1.
- D-myo-Inositol 1,4,5-trisphosphate => 1D-myo-Inositol 1,3,4,5-tetrakisphosphate. ATP + D-myo-Inositol 1,4,5-trisphosphate <=> ADP + 1D-myo-Inositol 1,3,4,5-tetrakisphosphate (R03433, EC 2.7.1.127). Catalysed by 1D-myo-inositol-triphosphate 3-kinase: ITPKC (101646917), ITPKA (101654969), ITPKB (101661270).
- 1D-myo-Inositol 1,3,4,5-tetrakisphosphate => 1D-myo-Inositol 1,3,4-trisphosphate. 1D-myo-Inositol 1,3,4,5-tetrakisphosphate + H2O <=> 1D-myo-Inositol 1,3,4-trisphosphate + Orthophosphate (R03430, EC 3.1.3.56). Catalysed by inositol polyphosphate 5-phosphatase INPP5A: INPP5A.
- 1D-myo-Inositol 1,3,4-trisphosphate => D-myo-Inositol 3,4-bisphosphate. 1D-myo-Inositol 1,4-bisphosphate + H2O <=> myo-Inositol 4-phosphate + Orthophosphate (R03393, EC 3.1.3.57). Catalysed by inositol polyphosphate 1-phosphatase: INPP1.
- 1D-myo-Inositol 1,3,4-trisphosphate => 1D-myo-Inositol 1,3,4,6-tetrakisphosphate. ATP + 1D-myo-Inositol 1,3,4-trisphosphate <=> ADP + 1D-myo-Inositol 1,3,4,6-tetrakisphosphate (R03429, EC 2.7.1.159). Catalysed by inositol-1,3,4-trisphosphate 5/6-kinase / inositol-tetrakisphosphate 1-kinase: ITPK1 (101657568).
- 1D-myo-Inositol 1,3,4,6-tetrakisphosphate => 1D-myo-Inositol 1,3,4,5,6-pentakisphosphate. ATP + 1D-myo-Inositol 1,3,4,6-tetrakisphosphate <=> ADP + 1D-myo-Inositol 1,3,4,5,6-pentakisphosphate (R03478, EC 2.7.1.140). Catalysed by inositol-polyphosphate multikinase: IPMK (101645284).
- 1D-myo-Inositol 1,3,4,5,6-pentakisphosphate => Phytic acid. Phytic acid + ADP <=> 1D-myo-Inositol 1,3,4,5,6-pentakisphosphate + ATP (R05202, EC 2.7.1.158). Catalysed by inositol-pentakisphosphate 2-kinase: IPPK (101648448).
- Phytic acid => 1-Diphosinositol pentakisphosphate. ATP + Phytic acid <=> ADP + 1-Diphosinositol pentakisphosphate (R05799, EC 2.7.4.24). Catalysed by inositol-hexakisphosphate/diphosphoinositol-pentakisphosphate 1-kinase: PPIP5K1 (101650560), PPIP5K2 (101661514).
- 1-Diphosinositol pentakisphosphate => 1D-myo-Inositol 1,5-bis(diphosphate) 2,3,4,6-tetrakisphosphate. ATP + 1-Diphosinositol pentakisphosphate <=> ADP + 1D-myo-Inositol 1,5-bis(diphosphate) 2,3,4,6-tetrakisphosphate (R10548, EC 2.7.4.21). Catalysed by inositol-hexakisphosphate 5-kinase: IP6K2 (101637952), IP6K1 (101638854), IP6K3 (101645554).
- Phytic acid => 5-PP-InsP5. ATP + Phytic acid <=> ADP + 5-PP-InsP5 (R09087, EC 2.7.4.21). Catalysed by inositol-hexakisphosphate 5-kinase: IP6K2, IP6K1, IP6K3.
- 5-PP-InsP5 => 1D-myo-Inositol 1,5-bis(diphosphate) 2,3,4,6-tetrakisphosphate. ATP + 5-PP-InsP5 <=> ADP + 1D-myo-Inositol 1,5-bis(diphosphate) 2,3,4,6-tetrakisphosphate (R08964, EC 2.7.4.24). Catalysed by inositol-hexakisphosphate/diphosphoinositol-pentakisphosphate 1-kinase: PPIP5K1, PPIP5K2.
- 1D-myo-Inositol 1,3,4-trisphosphate => D-myo-Inositol 1,3-bisphosphate. 1D-myo-Inositol 1,3,4-trisphosphate + H2O <=> D-myo-Inositol 1,3-bisphosphate + Orthophosphate (R10950, EC 3.1.3.66). Catalysed by inositol polyphosphate-4-phosphatase: INPP4A (101659925), INPP4B (101661439).
- D-myo-Inositol 1,3-bisphosphate => Inositol 1-phosphate. D-myo-Inositol 1,3-bisphosphate + H2O <=> Inositol 1-phosphate + Orthophosphate (R03330, EC 3.1.3.64). Catalysed by myotubularin: MTM1 (101663159).
- 1D-myo-Inositol 1,3,4,5-tetrakisphosphate => 1D-myo-Inositol 1,3,4,5,6-pentakisphosphate. ATP + 1D-myo-Inositol 1,3,4,5-tetrakisphosphate <=> ADP + 1D-myo-Inositol 1,3,4,5,6-pentakisphosphate (R10953, EC 2.7.1.151). Catalysed by inositol-polyphosphate multikinase: IPMK.
- D-myo-Inositol 1,4,5-trisphosphate => 1D-myo-Inositol 1,4,5,6-tetrakisphosphate. ATP + D-myo-Inositol 1,4,5-trisphosphate <=> ADP + 1D-myo-Inositol 1,4,5,6-tetrakisphosphate (R05800, EC 2.7.1.151). Catalysed by inositol-polyphosphate multikinase: IPMK.
- 1D-myo-Inositol 1,4,5,6-tetrakisphosphate => 1D-myo-Inositol 1,3,4,5,6-pentakisphosphate. ATP + 1D-myo-Inositol 1,4,5,6-tetrakisphosphate <=> ADP + 1D-myo-Inositol 1,3,4,5,6-pentakisphosphate (R05801, EC 2.7.1.151). Catalysed by inositol-polyphosphate multikinase: IPMK.
- 1-Phosphatidyl-D-myo-inositol 4,5-bisphosphate => 1-Phosphatidyl-1D-myo-inositol 4-phosphate. 1-Phosphatidyl-D-myo-inositol 4,5-bisphosphate + H2O <=> 1-Phosphatidyl-1D-myo-inositol 4-phosphate + Orthophosphate (R04404, EC 3.1.3.36). Catalysed by inositol polyphosphate 5-phosphatase INPP5B/F: OCRL (101643019), INPP5B (101651578); inositol polyphosphate 5-phosphatase INPP5E: INPP5E (101652034); synaptojanin: SYNJ2 (101644981), SYNJ1 (101650572).
- 1-Phosphatidyl-1D-myo-inositol 4-phosphate => 1-Phosphatidyl-1D-myo-inositol 3,4-bisphosphate. ATP + 1-Phosphatidyl-1D-myo-inositol 4-phosphate <=> ADP + 1-Phosphatidyl-1D-myo-inositol 3,4-bisphosphate (R05795, EC 2.7.1.154). Catalysed by phosphatidylinositol-4-phosphate 3-kinase: PIK3C2B (101643787), PIK3C2G (101644831), PIK3C2A (101662368); phosphoinositide-3-kinase regulatory subunit alpha/beta/delta: PIK3R1 (101655654), 101657368, PIK3R2 (101659995).
- 1-Phosphatidyl-1D-myo-inositol 3,4-bisphosphate => 1-Phosphatidyl-1D-myo-inositol 3-phosphate. D-myo-Inositol 3,4-bisphosphate + H2O <=> 1D-myo-Inositol 3-phosphate + Orthophosphate (R04372, EC 3.1.3.66). Catalysed by inositol polyphosphate-4-phosphatase: INPP4A, INPP4B.
- 1-Phosphatidyl-1D-myo-inositol 3-phosphate => 1-Phosphatidyl-D-myo-inositol. 1-Phosphatidyl-1D-myo-inositol 3-phosphate + H2O <=> 1-Phosphatidyl-D-myo-inositol + Orthophosphate (R03363, EC 3.1.3.64). Catalysed by myotubularin: MTM1.
- 1-Phosphatidyl-D-myo-inositol => 1-Phosphatidyl-1D-myo-inositol 3-phosphate. ATP + 1-Phosphatidyl-D-myo-inositol <=> ADP + 1-Phosphatidyl-1D-myo-inositol 3-phosphate (R03362, EC 2.7.1.137, 2.7.1.154). Catalysed by phosphatidylinositol 3-kinase: PIK3C3 (101644561); phosphatidylinositol-4-phosphate 3-kinase: PIK3C2B, PIK3C2G, PIK3C2A; phosphoinositide-3-kinase regulatory subunit alpha/beta/delta: PIK3R1, 101657368, PIK3R2.
- 1-Phosphatidyl-1D-myo-inositol 3-phosphate => 1-Phosphatidyl-1D-myo-inositol 3,5-bisphosphate. ATP + 1-Phosphatidyl-1D-myo-inositol 3-phosphate <=> ADP + 1-Phosphatidyl-1D-myo-inositol 3,5-bisphosphate (R05802, EC 2.7.1.150). Catalysed by 1-phosphatidylinositol-3-phosphate 5-kinase: PIKFYVE (101650012).
- 1-Phosphatidyl-1D-myo-inositol 3,5-bisphosphate => 1-Phosphatidyl-1D-myo-inositol 5-phosphate. 1-Phosphatidyl-1D-myo-inositol 3,5-bisphosphate + H2O <=> 1-Phosphatidyl-1D-myo-inositol 5-phosphate + Orthophosphate (R10928, EC 3.1.3.95). Catalysed by myotubularin: MTM1; myotubularin-related protein 1/2: MTMR2 (101661526), MTMR1 (101663886); myotubularin-related protein 3/4: MTMR4 (101660693), MTMR3 (101660949); myotubularin-related protein 6/7/8: MTMR6 (101648818), MTMR7 (101661857); myotubularin-related protein 14: MTMR14 (101653650).
- 1-Phosphatidyl-1D-myo-inositol 5-phosphate => 1-Phosphatidyl-D-myo-inositol 4,5-bisphosphate. ATP + 1-Phosphatidyl-1D-myo-inositol 5-phosphate <=> ADP + 1-Phosphatidyl-D-myo-inositol 4,5-bisphosphate (R05803, EC 2.7.1.149). Catalysed by 1-phosphatidylinositol-5-phosphate 4-kinase: PIP4K2C (101650106), PIP4K2A (101653379), PIP4K2B (101661197).
- 1-Phosphatidyl-D-myo-inositol 4,5-bisphosphate => Phosphatidylinositol-3,4,5-trisphosphate. ATP + 1-Phosphatidyl-D-myo-inositol 4,5-bisphosphate <=> ADP + Phosphatidylinositol-3,4,5-trisphosphate (R04545, EC 2.7.1.153). Catalysed by phosphatidylinositol-4,5-bisphosphate 3-kinase catalytic subunit alpha/beta/delta: PIK3CD (101640675), PIK3CA (101641853), PIK3CB (101654217); phosphoinositide-3-kinase regulatory subunit alpha/beta/delta: PIK3R1, 101657368, PIK3R2.
- 1-Phosphatidyl-D-myo-inositol 4,5-bisphosphate => 1-Phosphatidyl-1D-myo-inositol 5-phosphate. 1-Phosphatidyl-D-myo-inositol 4,5-bisphosphate + H2O <=> 1-Phosphatidyl-1D-myo-inositol 5-phosphate + Orthophosphate (R08981, EC 3.1.3.78). Catalysed by phosphatidylinositol-4,5-bisphosphate 4-phosphatase: PIP4P1 (101650919), PIP4P2 (101656735).
- Phosphatidylinositol-3,4,5-trisphosphate => 1-Phosphatidyl-1D-myo-inositol 3,4-bisphosphate. Phosphatidylinositol-3,4,5-trisphosphate + H2O <=> 1-Phosphatidyl-1D-myo-inositol 3,4-bisphosphate + Orthophosphate (R09827, EC 3.1.3.36, 3.1.3.86). Catalysed by inositol polyphosphate 5-phosphatase INPP5B/F: OCRL, INPP5B; phosphatidylinositol-3,4,5-trisphosphate 5-phosphatase 1: INPP5D (101655525); phosphatidylinositol-3,4,5-trisphosphate 5-phosphatase 2: INPPL1 (101641542); inositol polyphosphate 5-phosphatase INPP5E: INPP5E; synaptojanin: SYNJ2, SYNJ1.
- 1-Phosphatidyl-1D-myo-inositol 3,4-bisphosphate => 1-Phosphatidyl-1D-myo-inositol 4-phosphate. 1-Phosphatidyl-1D-myo-inositol 3,4-bisphosphate + H2O <=> 1-Phosphatidyl-1D-myo-inositol 4-phosphate + Orthophosphate (R06875, EC 3.1.3.64). Catalysed by myotubularin: MTM1.
- 1-Phosphatidyl-1D-myo-inositol 4-phosphate => 1,2-Diacyl-sn-glycerol + 1D-myo-Inositol 1,4-bisphosphate. 1-Phosphatidyl-1D-myo-inositol 4-phosphate + H2O <=> 1D-myo-Inositol 1,4-bisphosphate + 1,2-Diacyl-sn-glycerol (R10952, EC 3.1.4.11). Catalysed by phosphatidylinositol phospholipase C, gamma-1: PLCG1; phosphatidylinositol phospholipase C, delta: PLCD1, PLCD3, PLCD4; phosphatidylinositol phospholipase C, beta: PLCB1, 101650582, PLCB3, PLCB4; phosphatidylinositol phospholipase C, gamma-2: PLCG2; phosphatidylinositol phospholipase C, epsilon: PLCE1; phosphatidylinositol phospholipase C, zeta: PLCZ1.
- 1-Phosphatidyl-1D-myo-inositol 4-phosphate => 1-Phosphatidyl-D-myo-inositol. 1-Phosphatidyl-1D-myo-inositol 4-phosphate + H2O <=> 1-Phosphatidyl-D-myo-inositol + Orthophosphate (R11680, EC 3.1.3.-). Catalysed by phosphatidylinositol 4-phosphatase: SACM1L (101652191); phosphatidylinositol 4-phosphatase: INPP5F (101646874).
- 1-Phosphatidyl-D-myo-inositol => 1-Phosphatidyl-1D-myo-inositol 5-phosphate. ATP + 1-Phosphatidyl-D-myo-inositol <=> ADP + 1-Phosphatidyl-1D-myo-inositol 5-phosphate (R10951, EC 2.7.1.150). Catalysed by 1-phosphatidylinositol-3-phosphate 5-kinase: PIKFYVE.

Other genes on the map
- 101638094: calmodulin-alpha-like [K02183]
- CALM2 (101643468): calmodulin-2 [K02183]
- CALML4 (101649322): calmodulin-like protein 4 isoform X1 [K02183]
- CALML3 (101650375): calmodulin-like protein 3 [K02183]
- 101651650: neo-calmodulin-like [K02183]
- CALM1 (101654870): calmodulin-1 [K02183]
- CALM3 (101656820): calmodulin-3 [K02183]
- CALML6 (101662569): calmodulin-like protein 6 [K02183]
- CALML5 (101662916): calmodulin-like protein 5 [K02183]
- 115871000: calmodulin-A-like [K02183]
- PRKCA (101638289): protein kinase C alpha type [K02677; EC 2.7.11.13]
- ITPR1 (101654141): inositol 1,4,5-trisphosphate receptor type 1 [K04958]
- ITPR2 (101638553): inositol 1,4,5-trisphosphate receptor type 2 [K04959]
- ITPR3 (101657031): inositol 1,4,5-trisphosphate receptor type 3 [K04960]
- BPNT2 (101647479): Golgi-resident adenosine 3',5'-bisphosphate 3'-phosphatase [K15759; EC 3.1.3.7]
- PRKCB (101657103): protein kinase C beta type [K19662; EC 2.7.11.13]
- PRKCG (101651846): protein kinase C gamma type [K19663; EC 2.7.11.13]

This pathway is Phosphatidylinositol signaling system - Echinops telfairi (small Madagascar hedgehog).
KEGG pathway etf04070
Class: Environmental Information Processing > Signal transduction
